Pathway: Riboflavin metabolism - Emydura macquarii macquarii (eastern short-necked turtle)
KEGG pathway emq00740
Organism: Emydura macquarii macquarii (eastern short-necked turtle) (Eukaryotes > Animals > Reptiles > Testudines)
Genes are placed on KEGG's reference pathway by orthology. The organism may not use every step.
Only part of this genome's gene assignments is listed here.
Class: Metabolism > Metabolism of cofactors and vitamins

Reactions:
- Riboflavin => FMN. ATP + Riboflavin <=> ADP + FMN (R00549, EC 2.7.1.26). Catalysed by riboflavin kinase: RFK (137166882).
- FMN => FAD. ATP + FMN <=> Diphosphate + FAD (R00161, EC 2.7.7.2). Catalysed by FAD synthetase: FLAD1 (137147265).
- FMN => Riboflavin. FMN + H2O <=> Riboflavin + Orthophosphate (R00548, EC 3.1.3.2). Catalysed by tartrate-resistant acid phosphatase type 5: ACP5 (137161261).
- FAD => FMN. FAD + H2O <=> AMP + FMN (R00160, EC 3.6.1.9). Catalysed by ectonucleotide pyrophosphatase/phosphodiesterase family member 1/3: ENPP3 (137152173), ENPP1 (137152174).
